Organism: Kiloniella litopenaei. Proteins placed by automatic annotation (unreviewed entries).

Member: triose-phosphate isomerase (EC 5.3.1.1). Genes: tpiA (WH95_18090, A0A0M2R667)
  D-glyceraldehyde 3-phosphate = dihydroxyacetone phosphate [RHEA:18585]
Member: pyruvate carboxylase (EC 6.4.1.1). Genes: WH95_06840 (A0A0M2RCX2)
  hydrogencarbonate + pyruvate + ATP = oxaloacetate + ADP + phosphate + H(+) [RHEA:20844]

Pathway: gluconeogenesis (carbohydrate biosynthesis) in Kiloniella litopenaei.
